Streptomycin biosynthesis - Brachybacterium halotolerans subsp. kimchii
KEGG pathway bhh00521
Organism: Brachybacterium halotolerans subsp. kimchii (Prokaryotes > Bacteria > Actinomycetota > Brachybacterium)
Derived from the reference map by orthology, which does not show that the pathway is active here.
Class: Metabolism > Biosynthesis of other secondary metabolites

[dTDP-L-Rha biosynthesis, Glc-1P => dTDP-L-Rha (module M00793, complete in this genome)]
Step 1: D-Glucose 1-phosphate => dTDP-glucose. dTTP + D-Glucose 1-phosphate <=> Diphosphate + dTDP-glucose (R02328, EC 2.7.7.24). Catalysed by glucose-1-phosphate thymidylyltransferase: rfbA (Bra3105_07710), Bra3105_12915.
Step 2: dTDP-glucose => dTDP-4-oxo-6-deoxy-D-glucose. dTDP-glucose <=> dTDP-4-oxo-6-deoxy-D-glucose + H2O (R06513, EC 4.2.1.46). Catalysed by dTDP-glucose 4,6-dehydratase: rfbB (Bra3105_07705).
Step 3: dTDP-4-oxo-6-deoxy-D-glucose <=> dTDP-4-dehydro-beta-L-rhamnose (R06514, EC 5.1.3.13). Catalysed by dTDP-4-dehydrorhamnose 3,5-epimerase/reductase: Bra3105_07700.
Step 4: dTDP-4-dehydro-beta-L-rhamnose => dTDP-L-rhamnose. dTDP-L-rhamnose + NADP+ <=> dTDP-4-dehydro-beta-L-rhamnose + NADPH + H+ (R02777, EC 1.1.1.133). Catalysed by dTDP-4-dehydrorhamnose 3,5-epimerase/reductase: Bra3105_07700.

[Further reactions]
- D-Glucose 1-phosphate <=> D-Glucose 6-phosphate (R08639, EC 5.4.2.2). Catalysed by phosphoglucomutase: pgm (Bra3105_07965).
- myo-Inositol => 2,4,6/3,5-Pentahydroxycyclohexanone. myo-Inositol + NAD+ <=> 2,4,6/3,5-Pentahydroxycyclohexanone + NADH + H+ (R01183, EC 1.1.1.18). Catalysed by myo-inositol 2-dehydrogenase / D-chiro-inositol 1-dehydrogenase: Bra3105_06930.
- D-Glucose => D-Glucose 6-phosphate. ATP + D-Glucose <=> ADP + D-Glucose 6-phosphate (R00299, EC 2.7.1.2). Catalysed by glucokinase: Bra3105_16660, Bra3105_03275.

[Modules complete in this genome]
- dTDP-L-Rha biosynthesis, Glc-1P => dTDP-L-Rha (M00793)
